TRNA-queuosine biosynthesis in Dethiosulfatibacter aminovorans DSM 17477

Class: tRNA modification. Proteins placed by automatic annotation (unreviewed entries).

Member: tRNA-guanosine(34) preQ1 transglycosylase (EC 2.4.2.29). Genes: tgt (SAMN02745751_00766, A0A1M6D3F1)
  7-aminomethyl-7-carbaguanine + guanosine(34) in tRNA = 7-aminomethyl-7-carbaguanosine(34) in tRNA + guanine [RHEA:24104]
Member: S-adenosylmethionine:tRNA ribosyltransferase-isomerase (EC 2.4.99.17). Genes: queA (SAMN02745751_00765, A0A1M6D3B2)
  7-aminomethyl-7-carbaguanosine(34) in tRNA + S-adenosyl-L-methionine = epoxyqueuosine(34) in tRNA + adenine + L-methionine + 2 H(+) [RHEA:32155]
